Thiamine biosynthesis in Verminephrobacter eiseniae EF01-2

Genome GCF_000015565.1 (Betaproteobacteria); 6 of 11 orthologous groups present.

- ThiC, 4-amino-2-methyl-5-hydroxymethylpyrimidine (HMP) synthase ThiC (COG0422; EC 4.1.99.17): VEIS_RS07420 (WP_011809290.1, 631 aa)
- ThiD, Hydroxymethylpyrimidine/phosphomethylpyrimidine kinase (COG0351; EC 2.7.1.49;EC 2.7.4.7): VEIS_RS14700 (WP_011810751.1, 320 aa), VEIS_RS20860 (WP_011812004.1, 297 aa)
- ThiS, Sulfur carrier protein ThiS (COG2104): VEIS_RS20850 (WP_041951130.1, 65 aa)
- ThiE, Thiamine monophosphate synthase (COG0352; EC 2.5.1.3): VEIS_RS20840 (WP_049773985.1, 316 aa)
- ThiG, Thiazole synthase ThiGH, ThiG subunit (COG2022; EC 2.8.1.10): VEIS_RS20845 (WP_011812001.1, 271 aa)
- ThiL, Thiamine monophosphate kinase (COG0611; EC 2.7.4.16): VEIS_RS02850 (WP_041950460.1, 334 aa)
Not found in this genome: ThiI (COG0301), ThiH (COG1060), ThiM (COG2145), ThiN (COG1564), ThiR (COG1992)
